One subsystem of EMBL GEMs Sanguibacteroides justesenii OUH 308042, a genome-scale metabolic model of Sanguibacteroides justesenii OUH 308042: 8 reactions and 10 genes.
The model file names no subsystems; reactions are grouped by the subsystem or pathway that their identifiers have in BiGG, VMH, KEGG or MetaCyc, so a group may be only a fragment of its pathway.

1. Alanyl aminopeptidase (cys-gly), EC 3.4.13.18
   Cys-Gly + H2O → L-Cysteine + Glycine  (cytosol)
   Genes: WP_041502378.1 or WP_082027538.1

2. Cysteine Desulfhydrase, EC 4.4.1.8
   L-Cysteine + H2O → Hydrogen sulfide + Ammonium + Pyruvate  (cytosol)
   Genes: WP_041502109.1

3. Cysteine synthase, EC 2.5.1.65
   O-Acetyl-L-serine + Hydrogen sulfide → Acetate + L-Cysteine + H+  (cytosol)
   Genes: WP_041503197.1

4. Sulfate adenyltransferase, EC 2.7.7.4
   ATP + GTP + H2O + Sulfate → Adenosine 5'-phosphosulfate + GDP + Phosphate + Diphosphate  (cytosol)
   Genes: WP_041504189.1

5. Adenylyl-sulfate kinase, EC 2.7.1.25
   Adenosine 5'-phosphosulfate + ATP → ADP + H+ + 3'-Phosphoadenylyl sulfate  (cytosol)
   Genes: WP_052649336.1

6. Phosphoadenylyl-sulfate reductase (thioredoxin), EC 1.8.4.8
   3'-Phosphoadenylyl sulfate + Reduced thioredoxin → 2 H+ + Adenosine 3',5'-bisphosphate + Sulfite + Oxidized thioredoxin  (cytosol)
   Genes: WP_041503141.1 or WP_041503257.1

7. 3',5'-bisphosphate nucleotidase, EC 3.1.3.7
   H2O + Adenosine 3',5'-bisphosphate → AMP + Phosphate  (cytosol)
   Genes: WP_052649438.1

8. Serine O-acetyltransferase, EC 2.3.1.30
   Acetyl-CoA + L-Serine ⇌ O-Acetyl-L-serine + CoA  (cytosol)
   Genes: WP_041503198.1

Genes: WP_052649336.1, WP_041502378.1, WP_082027538.1, WP_052649438.1, WP_041502109.1, WP_041503197.1, WP_041503141.1, WP_041503257.1, WP_041504189.1, WP_041503198.1

Subsystem: Cysteine Metabolism